Valine, leucine and isoleucine degradation in Rhodospirillum rubrum ATCC 11170
Subsystem of EMBL GEMs Rhodospirillum rubrum ATCC 11170, a genome-scale metabolic model of Rhodospirillum rubrum ATCC 11170. It holds 5 reactions and 3 genes.
The model file names no subsystems; reactions are grouped by the subsystem or pathway that their identifiers have in BiGG, VMH, KEGG or MetaCyc, so a group may be only a fragment of its pathway.

1. 3-hydroxyacyl-CoA dehydratase (3-hydroxyisobutyryl-CoA) (mitochondria), EC 4.2.1.17
   H2O + 2-Methylprop-2-enoyl-CoA -> (S)-3-Hydroxyisobutyryl-CoA  (cytosol)

2. 2 Methylprop 2 enoyl CoA  2 Methylbut 2 enoyl CoA, EC 4.2.1.17
   H2O + Trans-2-Methylbut-2-enoyl-CoA <-> (S)-3-Hydroxy-2-methylbutyryl-CoA  (cytosol)

3. 3 hydroxyacyl CoA dehydrogenase  2 Methylacetoacetyl CoA, EC 1.1.1.35
   NAD+ + (S)-3-Hydroxy-2-methylbutyryl-CoA <-> H+ + NADH + 2-Methyl-3-acetoacetyl-CoA  (cytosol)
   Genes: YP_426397.1

4. 2-Methylacetyl-CoA thiolase, EC 2.3.1.9
   CoA + 2-Methyl-3-acetoacetyl-CoA -> Acetyl-CoA + Propanoyl-CoA  (cytosol)
   Genes: YP_425366.1 or YP_426398.1

5. 2-oxoisovalerate dehydrogenase (acylating; 3-methyl-2-oxopentanoate), EC 1.2.1.25
   (S)-3-Methyl-2-oxopentanoate + CoA + NAD+ -> CO2 + NADH + 2-Methylbutanoyl-CoA  (cytosol)